481938 targets
Arabidopsis lyrata, PlantRegMap

Method: promoter motif matches that lie in conserved elements or pass the FunTFBS conservation filter

Targets with a functional binding site (FunTFBS) (54):
486194 353697 328660 932494 897453 940152 916815 339498 323917 490641 482282 471117 321210 471343 493988 491409 941077 497327 352267 319434 345735 952007 326692 894457 919008
951478 919007 483770 476856 894458 926743 490161 320032 347425 329506 478556 492766 477207 492580 471118 474924 478716 480670 328596 344577 934930 941048 932480 477449 890380
921875 890075 484327 952329

Targets with a motif in a conserved element (168):
938640, 477206, 896317, 329010, 490649, 327396, 926124, 477320, 489999, 927565, 491508, 491325, 483491, 319771, 476614, 905222, 939938, 950137, 890115, 489351, 478175, 897454, 329563, 492743, 477546,
938779, 477797, 477520, 487008, 327595, 919193, 313733, 353015, 930044, 944750, 473609, 478263, 910662, 921440, 476353, 908764, 941935, 890334, 948127, 332471, 496608, 929600, 894518, 481693, 477198,
344930, 486026, 490986, 329070, 479753, 907482, 932970, 480768, 922992, 930309, 481819, 923732, 490819, 317360, 473052, 943294, 946947, 489780, 927298, 947621, 945679, 474180, 322499, 475340, 489360,
936437, 477046, 348240, 923618, 476564, 943314, 493877, 476652, 487324, 478998, 478694, 476072, 476940, 917356, 477332, 331617, 938754, 919275, 941859, 496856, 494931, 933737, 358961, 487877, 472644,
914165, 945737, 358443, 902782, 923516, 494572, 484639, 475192, 354732, 931005, 945158, 480767, 925537, 918948, 473144, 492876, 348439, 472211, 472619, 493556, 479716, 940090, 950854, 470282, 493227,
480667, 496979, 475147, 927573, 488633, 488227, 484193, 492046, 901965, 470256, 474427, 474912, 916522, 484476, 322350, 480014, 323445, 926523, 910787, 934773, 480966, 482248, 951906, 495371, 491722,
477828, 318077, 325492, 938059, 941557, 933499, 472791, 493564, 944763, 486246, 950979, 918548, 346169, 476357, 492716, 950749, 890208, 900975
